DUMP biosynthesis in Flavobacterium crassostreae

Class: Pyrimidine metabolism. Proteins placed by automatic annotation (unreviewed entries).

Sub-pathway: dUMP from dCTP (dUTP route)
Step 2 of 2: dUTP diphosphatase (EC 3.6.1.23). Genes: dut (LPBF_04350, A0A1B9E5M4)
  dUTP + H2O = dUMP + diphosphate + H(+) [RHEA:10248]
